Purine nucleoside salvage in Nocardiopsis gilva YIM 90087

Class: Purine metabolism. Proteins placed by automatic annotation (unreviewed entries).

Member: purine-nucleoside phosphorylase (EC 2.4.2.1). Genes: CDO52_21145 (A0A223SA32), CDO52_24595 (A0A223SBM8)
  a purine 2'-deoxy-D-ribonucleoside + phosphate = a purine nucleobase + 2-deoxy-alpha-D-ribose 1-phosphate [RHEA:36431]
